# Inositol phosphate metabolism - Sphingomonas hengshuiensis
KEGG pathway sphi00562
Organism: Sphingomonas hengshuiensis (Prokaryotes > Bacteria > Alphaproteobacteria > Sphingomonas)
The steps and any description are KEGG's general ones. This genome's genes are matched to them by orthology.
Class: Metabolism > Carbohydrate metabolism

Reactions:
- 1D-myo-Inositol 3-phosphate => myo-Inositol. 1D-myo-Inositol 3-phosphate + H2O <=> myo-Inositol + Orthophosphate (R01187, EC 3.1.3.25). Catalysed by myo-inositol-1(or 4)-monophosphatase: TS85_08890, TS85_16245.
- 1-Phosphatidyl-D-myo-inositol => Inositol 1-phosphate. 1-Phosphatidyl-D-myo-inositol + H2O <=> Inositol 1-phosphate + 1,2-Diacyl-sn-glycerol (R03332, EC 3.1.4.3). Catalysed by phospholipase C: TS85_12050.
- Inositol 1-phosphate => myo-Inositol. Inositol 1-phosphate + H2O <=> myo-Inositol + Orthophosphate (R01185, EC 3.1.3.25). Catalysed by myo-inositol-1(or 4)-monophosphatase: TS85_08890, TS85_16245.
- myo-Inositol 4-phosphate => myo-Inositol. myo-Inositol 4-phosphate + H2O <=> myo-Inositol + Orthophosphate (R01186, EC 3.1.3.25). Catalysed by myo-inositol-1(or 4)-monophosphatase: TS85_08890, TS85_16245.
